Pathway: Bacterial secretion system - Thalassospira xiamenensis
KEGG pathway txi03070
Organism: Thalassospira xiamenensis (Prokaryotes > Bacteria > Alphaproteobacteria > Thalassospira)
The steps and any description are KEGG's general ones. This genome's genes are matched to them by orthology.
Class: Environmental Information Processing > Membrane transport

Gram-negative bacteria secrete a wide range of proteins whose functions include biogenesis of organelles, such as pilli and flagella, nutrient acquisition, virulence, and efflux of drugs and other toxins. Six distinct secretion systems have been shown to mediate protein export through the inner and outer membranes of Gram-negative bacteria. These pathways are highly conserved throughout the Gram-negative bacterial species. In Gram-positive bacteria, secreted proteins are commonly translocated across the single membrane by the Sec pathway or the two-arginine (Tat) pathway.

## Genes
- TH3_09410: Type I secretion outer membrane protein, TolC [K12340]
- TH3_21208: hypothetical protein [K02464; EC 3.4.23.43, 2.1.1.-]
- secD (TH3_09545): preprotein translocase subunit SecD [K03072]
- TH3_09365: bifunctional preprotein translocase subunit SecD/SecF [K12257]
- TH3_09550: preprotein translocase subunit SecF [K03074]
- TH3_05925: preprotein translocase subunit SecE [K03073]
- TH3_10350: preprotein translocase subunit SecG [K03075]
- secY (TH3_06095): preprotein translocase subunit SecY [K03076]
- TH3_09540: Protein translocase subunit yajC [K03210]
- TH3_02880: membrane protein insertase [K03217]
- TH3_18020: preprotein translocase subunit SecA [K03070; EC 7.4.2.8]
- TH3_02905: cell division protein [K03110]
- TH3_20070: preprotein translocase subunit SecB [K03071]
- TH3_01705: GTPase of the signal recognition particle [K03106; EC 3.6.5.4]
- TH3_09500: twin-arginine translocation protein, TatA/E family subunit [K03116]
- TH3_09505: TatABCE protein translocation system subunit [K03117]
- TH3_09510: TatABCE protein translocation system subunit [K03118]
- TH3_13165: hypothetical protein [K03203]
- TH3_00900: conjugation TrbI-like protein [K03195]
- TH3_13130: Type IV secretion system protein VirB4 [K03199; EC 7.4.2.8]
- TH3_00945: Type IV secretion system protein VirB4 [K03199; EC 7.4.2.8]
- TH3_13190: TRAG protein [K03205; EC 7.4.2.8]
- TH3_00880: TRAG protein [K03205; EC 7.4.2.8]
- TH3_14745: virD4 protein, putative [K03205; EC 7.4.2.8]
- TH3_14270: conjugal transfer coupling protein TraG [K03205; EC 7.4.2.8]
